Organism: Lolium perenne
Source: MapMan bin assignment (PLAZA 5.0)

Genes assigned to this bin (4):
V3.Lp_chr1_0G5248, V3.Lp_chr2_0G19612, V3.Lp_chr3_0G8314, V3.Lp_chr4_0G6332

MapMan bin: Phytohormone action > ethylene > biosynthesis > 1-aminocyclopropane-1-carboxylate (ACC) synthase
Identifier: 11.5.1.1
Parent bin: Phytohormone action > ethylene > biosynthesis
